One subsystem of KBase model GCF_000025665.1, a genome-scale metabolic model of Aciduliprofundum boonei T469: 3 reactions and 3 genes.
The model file names no subsystems; reactions are grouped by the subsystem or pathway that their identifiers have in BiGG, VMH, KEGG or MetaCyc, so a group may be only a fragment of its pathway.

reaction | equation | compartment | EC | gene rule | PMID
(R,R)-tartrate hydro-lyase (oxaloacetate-forming) | Tartrate => H2O + Oxaloacetate | cytosol | 4.2.1.32 | ABOO_RS05005 | -
Formate:NAD+ oxidoreductase | NAD + Formate => NADH + CO2 | cytosol | 1.17.1.9, 1.2.1.2 | ABOO_RS00345 | -
2-Phosphoglycolate phosphohydrolase | H2O + 2-Phosphoglycolate => Phosphate + Glycolate | cytosol | 3.1.3.18 | ABOO_RS01135 | -

Subsystem: Glyoxylate and dicarboxylate metabolism